Organism: Amphritea balenae. Proteins placed by automatic annotation (unreviewed entries).

Sub-pathway: alpha-ribazole from 5,6-dimethylbenzimidazole
Step 1 of 2: nicotinate-nucleotide--dimethylbenzimidazole phosphoribosyltransferase (EC 2.4.2.21). Genes: cobT (EHS89_19330, A0A3P1SJ02)
  5,6-dimethylbenzimidazole + nicotinate beta-D-ribonucleotide = alpha-ribazole 5'-phosphate + nicotinate + H(+) [RHEA:11196]

Pathway: alpha-ribazole biosynthesis (nucleoside biosynthesis) in Amphritea balenae.
